# Protein homeostasis > autophagy > phagophore expansion > ATG8-binding cargo receptor activities > cargo receptor protein (PUX7/8/9/13)

Organism: Asparagus officinalis
Source: MapMan bin assignment (PLAZA 5.0)

Genes assigned to this bin (3):
- evm.TU.AsparagusV1_Unassigned.667.V1.1
- evm.TU.AsparagusV1_04.551.V1.1
- evm.TU.AsparagusV1_08.391.V1.1

Identifier: 19.3.3.1.4
Parent bin: Protein homeostasis > autophagy > phagophore expansion > ATG8-binding cargo receptor activities
